A KEGG organism pathway
Organism: Mesorhizobium amorphae (Prokaryotes > Bacteria > Alphaproteobacteria > Mesorhizobium)
The steps and any description are KEGG's general ones. This genome's genes are matched to them by orthology.

Reaction sequence 1:
1. Uracil <=> 5,6-Dihydrouracil. 5,6-Dihydrouracil + NAD+ <=> Uracil + NADH + H+ (R00977, EC 1.3.1.1). Catalysed by dihydropyrimidine dehydrogenase (NAD+) subunit PreT: A6B35_23305; dihydropyrimidine dehydrogenase (NAD+) subunit PreA: A6B35_23300.
2. 5,6-Dihydrouracil <=> 3-Ureidopropionate. 5,6-Dihydrouracil + H2O <=> 3-Ureidopropionate (R02269, EC 3.5.2.2). Catalysed by dihydropyrimidinase: A6B35_10440, A6B35_23245.
3. 3-Ureidopropionate <=> beta-Alanine. 3-Ureidopropionate + H2O <=> beta-Alanine + CO2 + Ammonia (R00905, EC 3.5.1.6). Catalysed by beta-ureidopropionase / N-carbamoyl-L-amino-acid hydrolase: A6B35_10460, A6B35_23250, A6B35_31815.
4. New starting compound: Thymine => (R)-5,6-Dihydrothymine. (R)-5,6-Dihydrothymine + NAD+ <=> Thymine + NADH + H+ (R11026, EC 1.3.1.1). Catalysed by dihydropyrimidine dehydrogenase (NAD+) subunit PreT: A6B35_23305; dihydropyrimidine dehydrogenase (NAD+) subunit PreA: A6B35_23300.
5. (R)-5,6-Dihydrothymine => (R)-3-Ureidoisobutyrate. (R)-5,6-Dihydrothymine + H2O <=> (R)-3-Ureidoisobutyrate (R03055, EC 3.5.2.2). Catalysed by dihydropyrimidinase: A6B35_10440, A6B35_23245.
6. (R)-3-Ureidoisobutyrate => (R)-3-Amino-2-methylpropanoate. (R)-3-Ureidoisobutyrate + H2O <=> (R)-3-Amino-2-methylpropanoate + CO2 + Ammonia (R04666, EC 3.5.1.6). Catalysed by beta-ureidopropionase / N-carbamoyl-L-amino-acid hydrolase: A6B35_10460, A6B35_23250, A6B35_31815.

Further reactions:
Propenoyl-CoA <=> 3-Hydroxypropionyl-CoA. 3-Hydroxypropionyl-CoA <=> Propenoyl-CoA + H2O (R03045, EC 4.2.1.17). Catalysed by enoyl-CoA hydratase: A6B35_07710; 3-hydroxyacyl-CoA dehydrogenase / enoyl-CoA hydratase / 3-hydroxybutyryl-CoA epimerase: A6B35_07885.
3-Oxopropanoate => Acetyl-CoA. 3-Oxopropanoate + CoA + NAD+ <=> Acetyl-CoA + CO2 + NADH + H+ (R00705, EC 1.2.1.18, 1.2.1.27). Catalysed by malonate-semialdehyde dehydrogenase (acetylating) / methylmalonate-semialdehyde dehydrogenase: A6B35_02260.
3-Oxopropanoate => Acetyl-CoA. 3-Oxopropanoate + CoA + NADP+ <=> Acetyl-CoA + CO2 + NADPH + H+ (R00706, EC 1.2.1.18). Catalysed by malonate-semialdehyde dehydrogenase (acetylating) / methylmalonate-semialdehyde dehydrogenase: A6B35_02260.
3-Oxopropanoate <=> beta-Alanine. L-Alanine + 3-Oxopropanoate <=> Pyruvate + beta-Alanine (R00907, EC 2.6.1.18). Catalysed by beta-alanine--pyruvate transaminase: A6B35_23255.
beta-Alanine <=> 3-Oxopropanoate. beta-Alanine + 2-Oxoglutarate <=> 3-Oxopropanoate + L-Glutamate (R00908, EC 2.6.1.19). Catalysed by 4-aminobutyrate aminotransferase: A6B35_07475.
beta-Alanine => Pantothenate. ATP + (R)-Pantoate + beta-Alanine <=> AMP + Diphosphate + Pantothenate (R02473, EC 6.3.2.1). Catalysed by pantoate--beta-alanine ligase: A6B35_20235, A6B35_31385.
L-Aspartate => beta-Alanine. L-Aspartate <=> beta-Alanine + CO2 (R00489, EC 4.1.1.11). Catalysed by aspartate 1-decarboxylase: A6B35_30470.
3-Aminopropanal => beta-Alanine. 3-Aminopropanal + NAD+ + H2O <=> beta-Alanine + NADH + H+ (R00904, EC 1.2.1.3). Catalysed by aldehyde dehydrogenase (NAD+): A6B35_06190, A6B35_10605, A6B35_11355, A6B35_16790, A6B35_24905.
4-Aminobutyraldehyde => 4-Aminobutanoate. 4-Aminobutyraldehyde + NAD+ + H2O <=> 4-Aminobutanoate + NADH + H+ (R02549, EC 1.2.1.19, 1.2.1.3). Catalysed by aldehyde dehydrogenase (NAD+): A6B35_06190, A6B35_10605, A6B35_11355, A6B35_16790, A6B35_24905; aminobutyraldehyde dehydrogenase: A6B35_06910, A6B35_29580.

The pathway described above: beta-Alanine metabolism - Mesorhizobium amorphae
KEGG pathway mamo00410
Class: Metabolism > Metabolism of other amino acids

Modules complete in this genome:
Pyrimidine degradation, uracil => beta-alanine, thymine => 3-aminoisobutanoate (M00046)
